Redox homeostasis > ascorbate-based redox regulation > ascorbate metabolism > ascorbate transporter
Zostera marina, MapMan bin assignment (PLAZA 5.0)

Identifier: 10.5.6.3
Parent bin: Redox homeostasis > ascorbate-based redox regulation > ascorbate metabolism

Genes assigned to this bin (1):
- Zosma01g11010
